Lysine degradation - Okeanomitos corallinicola
KEGG pathway ocf00310
Organism: Okeanomitos corallinicola (Prokaryotes > Bacteria > Cyanobacteriota > Okeanomitos)
Derived from the reference map by orthology, which does not show that the pathway is active here.
Only part of this genome's gene assignments is listed here.
Class: Metabolism > Amino acid metabolism

## Reactions
* (S)-2-Hydroxyglutarate => 2-Oxoglutarate. (S)-2-Hydroxyglutarate + Quinone <=> 2-Oxoglutarate + Hydroquinone (R12217, EC 1.1.5.13). Catalysed by (S)-2-hydroxyglutarate dehydrogenase: lhgO (WJM97_06655).
* Enzyme N6-(dihydrolipoyl)lysine => Enzyme N6-(lipoyl)lysine. Enzyme N6-(dihydrolipoyl)lysine + NAD+ <=> Enzyme N6-(lipoyl)lysine + NADH + H+ (R07618, EC 1.8.1.4). Catalysed by dihydrolipoyl dehydrogenase: lpdA (WJM97_18690).
